Organism: Alloacidobacterium dinghuense 4Y35, genome GCF_014274465.1 (Acidobacteriota); 9 of 12 orthologous groups of one pathway present.

- ribA, GTP cyclohydrolase II (COG0807; EC 3.5.4.25): H7849_RS07205 (WP_186745289.1, 219 aa), H7849_RS12015 (WP_186746800.1, 391 aa)
- ArfB, 2-amino-5-formylamino-6-ribosylaminopyrimidin-4-one 5'-monophosphate deformylase (COG1402; EC 3.5.1.102): H7849_RS17220 (WP_186741011.1, 244 aa), H7849_RS22960 (WP_251106429.1, 294 aa)
- RibD1, Diaminohydroxyphosphoribosylaminopyrimidine deaminase (COG0117; EC 3.5.4.26): H7849_RS00810 (WP_251106521.1, 372 aa)
- RibD2, 5-amino-6-(5-phosphoribosylamino)uracil reductase (COG1985; EC 1.1.1.193): H7849_RS00810 (WP_251106521.1, 372 aa)
- RibB, 3,4-dihydroxy-2-butanone 4-phosphate synthase (COG0108; EC 4.1.99.12): H7849_RS12015 (WP_186746800.1, 391 aa)
- RibE, 6,7-dimethyl-8-ribityllumazine synthase (COG0054; EC 2.5.1.78): H7849_RS18355 (WP_186741380.1, 288 aa)
- RibC, Riboflavin synthase (COG0307; EC 2.5.1.9): H7849_RS00815 (WP_186743553.1, 220 aa)
- RifK, Archaeal riboflavin kinase (COG1339; EC 2.7.1.161): H7849_RS19875 (WP_251106368.1, 124 aa)
- RibF1, FAD synthase (COG0196; EC 2.7.7.2): H7849_RS14715 (WP_186740291.1, 325 aa)
Not found in this genome: gch3 (COG2429), RibCA (COG1731), RibL (COG0615)

Pathway or system: Riboflavin/FAD biosynthesis.
